A KEGG organism pathway
Organism: Pedobacter riviphilus (Prokaryotes > Bacteria > Bacteroidota > Pedobacter)
The steps and any description are KEGG's general ones. This genome's genes are matched to them by orthology.

[Reactions]
- Succinate + Quinone => Fumarate + Hydroquinone. Quinone + Succinate <=> Hydroquinone + Fumarate (R02164, EC 1.3.5.1). Catalysed by succinate dehydrogenase flavoprotein subunit: H9N25_22005; succinate dehydrogenase iron-sulfur subunit: H9N25_22010; succinate dehydrogenase cytochrome b subunit: H9N25_22000.
- Ubiquinone + NADH + H+ => Ubiquinol + NAD+. Ubiquinone + NADH + H+ + 4 H+ <=> Ubiquinol + NAD+ + 4 H+ (R11945, EC 7.1.1.2). Catalysed by NADH-quinone oxidoreductase subunit A: H9N25_22455; NADH-quinone oxidoreductase subunit B: H9N25_22460; NADH-quinone oxidoreductase subunit C: H9N25_22465; NADH-quinone oxidoreductase subunit D: H9N25_22470; NADH-quinone oxidoreductase subunit E: H9N25_22475; NADH-quinone oxidoreductase subunit F: nuoF (H9N25_22480); NADH-quinone oxidoreductase subunit G: H9N25_22485; NADH-quinone oxidoreductase subunit H: nuoH (H9N25_22490); NADH-quinone oxidoreductase subunit I: H9N25_22495; NADH-quinone oxidoreductase subunit J: H9N25_22500; NADH-quinone oxidoreductase subunit K: nuoK (H9N25_22505); NADH-quinone oxidoreductase subunit L: nuoL (H9N25_22510); NADH-quinone oxidoreductase subunit N: H9N25_22520.

[Other genes on the map]
- H9N25_12615: NAD(P)/FAD-dependent oxidoreductase [K03885; EC 1.6.5.9]
- cyoE (H9N25_17285): protoheme IX farnesyltransferase [K02257; EC 2.5.1.141]
- H9N25_17270: cytochrome C oxidase subunit IV family protein [K02277; EC 7.1.1.9]
- H9N25_17275: cytochrome c oxidase subunit 3 [K02276; EC 7.1.1.9]
- H9N25_17280: heme-copper oxidase subunit III [K02276; EC 7.1.1.9]
- H9N25_17295: cbb3-type cytochrome c oxidase subunit I [K02274; EC 7.1.1.9]
- H9N25_17300: cytochrome c oxidase subunit II [K02275; EC 7.1.1.9]
- H9N25_17290: COX15/CtaA family protein [K02259; EC 1.17.99.9]
- ccoN (H9N25_01770): cytochrome-c oxidase, cbb3-type subunit I [K15862; EC 7.1.1.9]
- H9N25_01780: c-type cytochrome [K00406]
- H9N25_12665: cytochrome ubiquinol oxidase subunit I [K00425; EC 7.1.1.7]
- H9N25_12660: cytochrome d ubiquinol oxidase subunit II [K00426; EC 7.1.1.7]
- H9N25_11965: PQQ-dependent sugar dehydrogenase [K08738]
- H9N25_14960: c-type cytochrome [K08738]
- H9N25_17510: F0F1 ATP synthase subunit alpha [K02111; EC 7.1.2.2, 7.2.2.1]
- H9N25_15330: F0F1 ATP synthase subunit beta [K02112; EC 7.1.2.2, 7.2.2.1]
- atpG (H9N25_17505): ATP synthase F1 subunit gamma [K02115]
- atpH (H9N25_17515): ATP synthase F1 subunit delta [K02113]
- atpC (H9N25_15335): ATP synthase F1 subunit epsilon [K02114]
- atpB (H9N25_17530): F0F1 ATP synthase subunit A [K02108]
- H9N25_17520: F0F1 ATP synthase subunit B [K02109]
- atpE (H9N25_17525): ATP synthase F0 subunit C [K02110]
- H9N25_22530: inorganic diphosphatase [K01507; EC 3.6.1.1]
- ppk1 (H9N25_08975): polyphosphate kinase 1 [K00937; EC 2.7.4.1]
- ppk1 (H9N25_11595): polyphosphate kinase 1 [K00937; EC 2.7.4.1]

Name of this pathway: Oxidative phosphorylation - Pedobacter riviphilus
KEGG pathway prk00190
Class: Metabolism > Energy metabolism

[Modules complete in this genome]
- Cytochrome c oxidase, prokaryotes (M00155)
- F-type ATPase, prokaryotes and chloroplasts (M00157)
